Energy Metabolism in Clostridium cellulovorans 743B
Subsystem of EMBL GEMs Clostridium cellulovorans 743B, a genome-scale metabolic model of Clostridium cellulovorans 743B. It holds 8 reactions and 17 genes.
The model file names no subsystems; reactions are grouped by the subsystem or pathway that their identifiers have in BiGG, VMH, KEGG or MetaCyc, so a group may be only a fragment of its pathway.

reaction | equation | compartment | EC | gene rule | PMID
Quinon:iron(III) oxidoreductase | 2 Fe3+ [extracellular space] + Ubiquinol [cytosol] => 2 Fe2+ [extracellular space] + 2 H+ [extracellular space] + Ubiquinone [cytosol] | several | - | - | -
NADH dehydrogenase | 3 H+ [cytosol] + Nicotinamide adenine dinucleotide - reduced [cytosol] + Ubiquinone [cytosol] => Nicotinamide adenine dinucleotide [cytosol] + 2 H+ [extracellular space] + Ubiquinol [cytosol] | several | - | WP_010074109.1 or WP_013291778.1 | -
Succinate dehydrogenase cytochrome b | Flavin adenine dinucleotide reduced + Ubiquinone => Flavin adenine dinucleotide oxidized + Ubiquinol | cytosol | - | WP_010075055.1 | -
Ferredoxin NADH linked hydrogenase | 3 H+ + Nicotinamide adenine dinucleotide - reduced + Ferredoxin (reduced form 4:2) => 2 H2 + Nicotinamide adenine dinucleotide + Ferredoxin (oxidized form 4:2) | cytosol | - | (WP_010076789.1 and WP_010076790.1 and WP_010076791.1) or (WP_010074925.1 and WP_010075553.1 and WP_010075555.1 and WP_010075556.1 and WP_013291778.1) | -
Ferredoxin NADPH linked hydrogenase | 2 H2 + Nicotinamide adenine dinucleotide phosphate + Ferredoxin (oxidized form 4:2) <=> 3 H+ + Nicotinamide adenine dinucleotide phosphate - reduced + Ferredoxin (reduced form 4:2) | cytosol | - | (WP_010076789.1 and WP_010076790.1 and WP_010076791.1) or (WP_010074925.1 and WP_010075553.1 and WP_010075555.1 and WP_010075556.1 and WP_013291778.1) | -
NAD:FAD oxidoreductase | Flavin adenine dinucleotide reduced + 2 Nicotinamide adenine dinucleotide + Ferredoxin (reduced form 4:2) <=> Flavin adenine dinucleotide oxidized + 2 Nicotinamide adenine dinucleotide - reduced + Ferredoxin (oxidized form 4:2) | cytosol | - | (WP_010075609.1 and WP_010075762.1) or (WP_010075762.1 and WP_010075763.1) | -
Rubredoxin oxidoreductase | Nicotinamide adenine dinucleotide - reduced + 2 Rubredoxin oxidized => H+ + Nicotinamide adenine dinucleotide + 2 Rubredoxin reduced | cytosol | - | (WP_010074771.1 and WP_010075460.1) or (WP_010074771.1 and WP_010076049.1) | -
Rubredoxin oxygen reductase | 4 H+ + O2 + 4 Rubredoxin reduced => 2 H2O + 4 Rubredoxin oxidized | cytosol | - | (WP_010075460.1 and WP_010077378.1) or (WP_010076049.1 and WP_010077378.1) | -